Cellular respiration > oxidative phosphorylation > NADH dehydrogenase complex > non-core modules > alpha subcomplex > component NDUFA1
Marchantia polymorpha, MapMan bin assignment (PLAZA 5.0)

Identifier: 2.4.1.4.1.1
Parent bin: Cellular respiration > oxidative phosphorylation > NADH dehydrogenase complex > non-core modules > alpha subcomplex

Genes assigned to this bin (1):
- Mapoly0148s0030
